1,4-dihydroxy-2-naphthoate biosynthesis in Moritella marina ATCC 15381

Class: Quinol/quinone metabolism. Proteins placed by automatic annotation (unreviewed entries).

Sub-pathway: 1,4-dihydroxy-2-naphthoate from chorismate
Step 1 of 7: isochorismate synthase (EC 5.4.4.2). Genes: menF (FR932_09770, A0A5J6WLG3)
  chorismate = isochorismate [RHEA:18985]
Step 2 of 7: 2-succinyl-5-enolpyruvyl-6-hydroxy-3-cyclohexene-1-carboxylic-acid synthase (EC 2.2.1.9). Genes: menD (FR932_09765, A0A5J6WJD7)
  isochorismate + 2-oxoglutarate + H(+) = 5-enolpyruvoyl-6-hydroxy-2-succinyl-cyclohex-3-ene-1-carboxylate + CO2 [RHEA:25593]
Step 3 of 7: 2-succinyl-6-hydroxy-2,4-cyclohexadiene-1-carboxylate synthase (EC 4.2.99.20). Genes: menH (FR932_09760, A0A5J6WJ62)
  5-enolpyruvoyl-6-hydroxy-2-succinyl-cyclohex-3-ene-1-carboxylate = (1R,6R)-6-hydroxy-2-succinyl-cyclohexa-2,4-diene-1-carboxylate + pyruvate [RHEA:25597]
Step 6 of 7: 1,4-dihydroxy-2-naphthoyl-CoA synthase (EC 4.1.3.36). Genes: menB (FR932_09755, A0A5J6WMS2)
  2-succinylbenzoyl-CoA + H(+) = 1,4-dihydroxy-2-naphthoyl-CoA + H2O [RHEA:26562]
